DUMP biosynthesis in Peltaster fructicola

Class: Pyrimidine metabolism. Proteins placed by automatic annotation (unreviewed entries).

Sub-pathway: dUMP from dCTP (dUTP route)
Step 2 of 2: dUTP diphosphatase (EC 3.6.1.23). Genes: AMS68_000949 (A0A6H0XL10)
  dUTP + H2O = dUMP + diphosphate + H(+) [RHEA:10248]
